ABC transporters - Simiaoa sunii
KEGG pathway ssun02010
Organism: Simiaoa sunii (Prokaryotes > Bacteria > Clostridia > Simiaoa)
Genes are placed on KEGG's reference pathway by orthology. The organism may not use every step.
Class: Environmental Information Processing > Membrane transport

## Interactions and regulation (reference wiring, genes placed by orthology)
* Key: -> activation, -| inhibition, => induced expression, =| repressed expression, --- binding, -+- dissociation, ..> indirect effect, -/- lost interaction, ... state change.
* Orthophosphate is linked to the complex of pstB + pstA + pstC + pstS (relation type not given)
* Lipopolysaccharide is linked to H9Q77_13685 [wzt] (relation type not given)
* Teichoic acid is linked to H9Q77_13695 [tagG] (relation type not given)
* L-Aspartate/L-Glutamate/L-Glutamine is linked to the complex of H9Q77_01555 [peb1A] + H9Q77_01560 [peb1B]/H9Q77_01565 [peb1B] + H9Q77_01550 [peb1C] (relation type not given)
* Sodium cation is linked to H9Q77_05260 [natB] (relation type not given)
* Bacitracin is linked to the complex of H9Q77_12780 [bcrA] + H9Q77_12785 [bcrB]/H9Q77_12790 [bcrB] (relation type not given)
* Spermidine/Putrescine is linked to the complex of H9Q77_03545 [potA]/H9Q77_07400 [potA] + H9Q77_03550 [potB]/H9Q77_07395 [potB] + H9Q77_07390 [potC] + H9Q77_03560 [potD]/H9Q77_07385 [potD] (relation type not given)
* Fe3+ is linked to the complex of H9Q77_03210 [afuC]/H9Q77_04265 [afuC] + H9Q77_03205 [afuB]/H9Q77_04260 [afuB] + H9Q77_03200 [afuA]/H9Q77_04240 [afuA]/H9Q77_04255 [afuA] (relation type not given)
* Molybdate is linked to the complex of H9Q77_10085 [modC] + modB + modA (relation type not given)
* L-Arginine/L-Lysine/L-Histidine is linked to the complex of H9Q77_13040 [artP] + H9Q77_13035 [artQ] + H9Q77_13030 [artR] (relation type not given)
* Maltose/Maltodextrin is linked to ugpC/H9Q77_04665 [msmX] (relation type not given)
* Galactose oligosaccharide/Cyclomaltodextrin/Maltodextrin is linked to the complex of ugpC/H9Q77_04665 [msmX] + H9Q77_01240 [ganQ] group (H9Q77_01240 [ganQ], H9Q77_05980 [ganQ], H9Q77_09875 [ganQ], H9Q77_10720 [ganQ]) + H9Q77_01235 [ganP] group (H9Q77_01235 [ganP], H9Q77_05975 [ganP], H9Q77_09880 [ganP], H9Q77_10725 [ganP]) + H9Q77_01230 [cycB] group (H9Q77_01230 [cycB], H9Q77_04590 [cycB], H9Q77_05970 [cycB], H9Q77_09885 [cycB]) (relation type not given)
* L-Valine/L-Leucine/L-Isoleucine is linked to the complex of H9Q77_08305 [livF] + H9Q77_08310 [livG] + H9Q77_08315 [livM] + H9Q77_08320 [livH] + H9Q77_08325 [livK] (relation type not given)
* Melibiose/Raffinose/Isomaltotriose is linked to the complex of ugpC/H9Q77_04665 [msmX] + H9Q77_00645 [msmG] group (H9Q77_00645 [msmG], H9Q77_01905 [msmG], H9Q77_02960 [msmG], H9Q77_15270 [msmG]) + H9Q77_00640 [msmF]/H9Q77_01900 [msmF]/H9Q77_15275 [msmF] + H9Q77_00635 [msmE] group (H9Q77_00635 [msmE], H9Q77_01895 [msmE], H9Q77_02965 [msmE], H9Q77_14360 [msmE]) (relation type not given)
* Lactose/L-Arabinose is linked to the complex of H9Q77_03525 [lacG]/H9Q77_14315 [lacG]/H9Q77_15510 [lacG] + H9Q77_03520 [lacF]/H9Q77_14320 [lacF]/H9Q77_15505 [lacF] + H9Q77_03515 [lacE]/H9Q77_14325 [lacE]/H9Q77_15500 [lacE] (relation type not given)
* Mannitol/D-Sorbitol is linked to ugpC/H9Q77_04665 [msmX] (relation type not given)
* D-Methionine is linked to the complex of H9Q77_03730 [metN] + H9Q77_03735 [metI] + H9Q77_03740 [metQ] (relation type not given)
* Sucrose/Maltose/alpha,alpha-Trehalose is linked to ugpC/H9Q77_04665 [msmX] (relation type not given)
* Aldotetraouronic acid is linked to the complex of H9Q77_06340 [lplC] group (H9Q77_06340 [lplC], H9Q77_06575 [lplC], H9Q77_14440 [lplC], H9Q77_15810 [lplC], H9Q77_04145 [lplC]) + H9Q77_06570 [lplB]/H9Q77_14445 [lplB]/H9Q77_06335 [lplB] + H9Q77_04135 [lplA] group (H9Q77_04135 [lplA], H9Q77_06535 [lplA], H9Q77_06565 [lplA], H9Q77_10520 [lplA], H9Q77_14450 [lplA], H9Q77_15825 [lplA]) (relation type not given)
* Oligopeptide is linked to the complex of H9Q77_06775 [oppF] + H9Q77_06770 [oppD] + H9Q77_06765 [oppC] + H9Q77_06760 [oppB] + H9Q77_06780 [oppA] (relation type not given)
* alpha,alpha-Trehalose/Maltose is linked to H9Q77_14565 [thuE] (relation type not given)
* Cellobiose is linked to the complex of ugpC/H9Q77_04665 [msmX] + H9Q77_15070 [cebG] + H9Q77_15075 [cebF] + H9Q77_15080 [cebE] (relation type not given)
* alpha-1,5-L-Arabinobiose/alpha-1,5-L-Arabinotriose/alpha-1,5-L-Arabinotetraose is linked to ugpC/H9Q77_04665 [msmX] (relation type not given)
* Chitobiose is linked to ugpC/H9Q77_04665 [msmX] (relation type not given)
* Xylobiose is linked to H9Q77_15280 [bxlE] (relation type not given)
* D-Glucose/D-Mannose is linked to ugpC/H9Q77_04665 [msmX] (relation type not given)
* Adenosine/Inosine/Uridine is linked to the complex of H9Q77_00165 [bmpA]/H9Q77_04280 [bmpA]/H9Q77_07425 [bmpA] + H9Q77_00180 [nupC]/H9Q77_07440 [nupC] + H9Q77_00170 [nupA]/H9Q77_07430 [nupA] + H9Q77_00175 [nupB]/H9Q77_07435 [nupB] (relation type not given)
* Methyl beta-D-galactoside is linked to the complex of H9Q77_10015 [mglA] + H9Q77_10010 [mglC] + H9Q77_10020 [mglB] (relation type not given)
* D-Xylose is linked to H9Q77_10795 [xylF] (relation type not given)
* AI-2/D-Ribose/D-Xylose is linked to H9Q77_10025 [rbsB]/H9Q77_10810 [rbsB] (relation type not given)
* D-Galactofuranose is linked to the complex of H9Q77_03350 [ytfQ]/H9Q77_03375 [ytfQ] + H9Q77_03355 [ytfR] + H9Q77_03360 [ytfT]/H9Q77_03365 [ytfT] (relation type not given)
* Biotin is linked to H9Q77_03130 [bioY] (relation type not given)
* Biotin is linked to the complex of H9Q77_11810 [ecfT] + H9Q77_11820 [ecfA1] + H9Q77_03130 [bioY] + H9Q77_11815 [ecfA2] (relation type not given)

## Genes
* modA (H9Q77_10095): molybdate ABC transporter substrate-binding protein [K02020]
* modB (H9Q77_10090): molybdate ABC transporter permease subunit [K02018]
* H9Q77_10085: ATP-binding cassette domain-containing protein [K02017; EC 7.3.2.5]
* H9Q77_03200: extracellular solute-binding protein [K02012]
* H9Q77_04240: extracellular solute-binding protein [K02012]
* H9Q77_04255: hypothetical protein [K02012]
* H9Q77_03205: iron ABC transporter permease [K02011]
* H9Q77_04260: iron ABC transporter permease [K02011]
* H9Q77_03210: ABC transporter ATP-binding protein [K02010; EC 7.2.2.7]
* H9Q77_04265: ABC transporter ATP-binding protein [K02010; EC 7.2.2.7]
* H9Q77_03560: spermidine/putrescine ABC transporter substrate-binding protein [K11069]
* H9Q77_07385: ABC transporter substrate-binding protein [K11069]
* H9Q77_07390: ABC transporter permease [K11070]
* H9Q77_03550: ABC transporter permease [K11071]
* H9Q77_07395: ABC transporter permease [K11071]
* H9Q77_03545: ABC transporter ATP-binding protein [K11072; EC 7.6.2.11]
* H9Q77_07400: ABC transporter ATP-binding protein [K11072; EC 7.6.2.11]
* H9Q77_04665: ABC transporter ATP-binding protein [K10112; EC 7.5.2.-]
* ugpC (H9Q77_15175): sn-glycerol-3-phosphate ABC transporter ATP-binding protein UgpC [K10112; EC 7.5.2.-]
* H9Q77_01230: extracellular solute-binding protein [K15770]
* H9Q77_04590: extracellular solute-binding protein [K15770]
* H9Q77_05970: extracellular solute-binding protein [K15770]
* H9Q77_09885: extracellular solute-binding protein [K15770]
* H9Q77_01235: sugar ABC transporter permease [K15771]
* H9Q77_05975: sugar ABC transporter permease [K15771]
* H9Q77_09880: sugar ABC transporter permease [K15771]
* H9Q77_10725: sugar ABC transporter permease [K15771]
* H9Q77_01240: ABC transporter permease subunit [K15772]
* H9Q77_05980: sugar ABC transporter permease [K15772]
* H9Q77_09875: ABC transporter permease subunit [K15772]
* H9Q77_10720: ABC transporter permease subunit [K15772]
* H9Q77_00635: extracellular solute-binding protein [K10117]
* H9Q77_01895: extracellular solute-binding protein [K10117]
* H9Q77_02965: extracellular solute-binding protein [K10117]
* H9Q77_14360: extracellular solute-binding protein [K10117]
* H9Q77_00640: sugar ABC transporter permease [K10118]
* H9Q77_01900: sugar ABC transporter permease [K10118]
* H9Q77_15275: sugar ABC transporter permease [K10118]
* H9Q77_00645: carbohydrate ABC transporter permease [K10119]
* H9Q77_01905: carbohydrate ABC transporter permease [K10119]
* H9Q77_02960: carbohydrate ABC transporter permease [K10119]
* H9Q77_15270: carbohydrate ABC transporter permease [K10119]
* H9Q77_03515: carbohydrate ABC transporter substrate-binding protein [K10188]
* H9Q77_14325: extracellular solute-binding protein [K10188]
* H9Q77_15500: extracellular solute-binding protein [K10188]
* H9Q77_03520: sugar ABC transporter permease [K10189]
* H9Q77_14320: sugar ABC transporter permease [K10189]
* H9Q77_15505: sugar ABC transporter permease [K10189]
* H9Q77_03525: carbohydrate ABC transporter permease [K10190]
* H9Q77_14315: carbohydrate ABC transporter permease [K10190]
* H9Q77_15510: carbohydrate ABC transporter permease [K10190]
* H9Q77_04135: ABC transporter substrate-binding protein [K17318]
* H9Q77_06535: sugar ABC transporter substrate-binding protein [K17318]
* H9Q77_06565: sugar ABC transporter substrate-binding protein [K17318]
* H9Q77_10520: ABC transporter substrate-binding protein [K17318]
* H9Q77_14450: extracellular solute-binding protein [K17318]
* H9Q77_15825: extracellular solute-binding protein [K17318]
* H9Q77_06570: sugar ABC transporter permease [K17319]
* H9Q77_14445: sugar ABC transporter permease [K17319]
* H9Q77_06335: sugar ABC transporter permease [K17319]
* H9Q77_06340: carbohydrate ABC transporter permease [K17320]
* H9Q77_06575: carbohydrate ABC transporter permease [K17320]
* H9Q77_14440: carbohydrate ABC transporter permease [K17320]
* H9Q77_15810: carbohydrate ABC transporter permease [K17320]
* H9Q77_04145: carbohydrate ABC transporter permease [K17320]
* H9Q77_14565: extracellular solute-binding protein [K10236]
* H9Q77_15080: carbohydrate ABC transporter substrate-binding protein [K10240]
* H9Q77_15075: sugar ABC transporter permease [K10241]
* H9Q77_15070: carbohydrate ABC transporter permease [K10242]
* H9Q77_15280: carbohydrate ABC transporter substrate-binding protein [K17326]
* H9Q77_10790: sugar-binding protein [K10546]
* H9Q77_10780: sugar ABC transporter permease [K10547]
* H9Q77_10785: sugar ABC transporter ATP-binding protein [K10548; EC 7.5.2.-]
* H9Q77_00165: BMP family ABC transporter substrate-binding protein [K07335]
* H9Q77_04280: BMP family ABC transporter substrate-binding protein [K07335]
* H9Q77_07425: BMP family ABC transporter substrate-binding protein [K07335]
* H9Q77_00175: ABC transporter permease [K23535]
* H9Q77_07435: ABC transporter permease [K23535]
* H9Q77_00180: ABC transporter permease [K23536]
* H9Q77_07440: ABC transporter permease [K23536]
* H9Q77_00170: ABC transporter ATP-binding protein [K23537]
* H9Q77_07430: ABC transporter ATP-binding protein [K23537]
* H9Q77_10025: substrate-binding domain-containing protein [K10439]
* H9Q77_10810: substrate-binding domain-containing protein [K10439]
* H9Q77_03350: ABC transporter substrate-binding protein [K23508]
* H9Q77_03375: ABC transporter substrate-binding protein [K23508]
* H9Q77_03360: ABC transporter permease [K23509]
* H9Q77_03365: sugar ABC transporter permease YjfF [K23509]
* H9Q77_03355: sugar ABC transporter ATP-binding protein [K10820; EC 7.5.2.9]
* H9Q77_10020: galactose ABC transporter substrate-binding protein [K10540]
* H9Q77_10010: beta-methylgalactoside transporter [K10541]
* H9Q77_10015: ATP-binding cassette domain-containing protein [K10542; EC 7.5.2.11]
* H9Q77_10795: substrate-binding domain-containing protein [K10543]
* pstS (H9Q77_10560): phosphate ABC transporter substrate-binding protein PstS family protein [K02040]
* pstC (H9Q77_10555): phosphate ABC transporter permease subunit PstC [K02037]
* pstA (H9Q77_10550): phosphate ABC transporter permease PstA [K02038]
* pstB (H9Q77_10545): phosphate ABC transporter ATP-binding protein [K02036; EC 7.3.2.1]
* H9Q77_01555: transporter substrate-binding domain-containing protein [K10039]
* H9Q77_01560: amino acid ABC transporter permease [K10040]
* H9Q77_01565: amino acid ABC transporter permease [K10040]
* H9Q77_01550: amino acid ABC transporter ATP-binding protein [K10041; EC 7.4.2.1]
* H9Q77_13040: basic amino acid ABC transporter substrate-binding protein [K23059]
* H9Q77_13035: amino acid ABC transporter permease [K17077]
* H9Q77_13030: amino acid ABC transporter ATP-binding protein [K23060; EC 7.4.2.1]
* H9Q77_08325: ABC transporter substrate-binding protein [K01999]
* H9Q77_08320: branched-chain amino acid ABC transporter permease [K01997]
* H9Q77_08315: branched-chain amino acid ABC transporter permease [K01998]
* H9Q77_08310: ABC transporter ATP-binding protein [K01995]
* H9Q77_08305: ABC transporter ATP-binding protein [K01996]
* H9Q77_03740: MetQ/NlpA family ABC transporter substrate-binding protein [K02073]
* H9Q77_03735: ABC transporter permease [K02072]
* H9Q77_03730: ATP-binding cassette domain-containing protein [K02071]
* H9Q77_06780: peptide ABC transporter substrate-binding protein [K15580]
* H9Q77_06760: ABC transporter permease [K15581]
* H9Q77_06765: ABC transporter permease [K15582]
* H9Q77_06770: ABC transporter ATP-binding protein [K15583]
* H9Q77_06775: ABC transporter ATP-binding protein [K10823]
* H9Q77_03130: biotin transporter BioY [K03523]
* H9Q77_11810: energy-coupling factor transporter transmembrane protein EcfT [K16785]
* H9Q77_11820: energy-coupling factor transporter ATPase [K16786; EC 7.-.-.-]
* H9Q77_11815: energy-coupling factor transporter ATPase [K16787; EC 7.-.-.-]
* H9Q77_13685: ABC transporter ATP-binding protein [K09691; EC 7.5.2.14]
* H9Q77_13695: ABC transporter permease [K09692]
* H9Q77_05260: ABC transporter permease [K09696]
* H9Q77_12785: ABC transporter permease [K19310]
* H9Q77_12790: ABC transporter permease [K19310]
* H9Q77_12780: ABC transporter ATP-binding protein [K19309]
* H9Q77_02880: lantibiotic immunity ABC transporter MutE/EpiE family permease subunit [K20491]
* H9Q77_02885: lantibiotic immunity ABC transporter MutG family permease subunit [K20492]
* H9Q77_02875: lantibiotic protection ABC transporter ATP-binding protein [K20490]
* H9Q77_01535: ABC transporter permease [K09811]
* ftsE (H9Q77_01530): cell division ATP-binding protein FtsE [K09812]
* H9Q77_12120: ABC transporter ATP-binding protein [K14698; EC 7.-.-.-]
* H9Q77_12115: ABC transporter ATP-binding protein [K14699; EC 7.-.-.-]
* H9Q77_01985: ABC transporter ATP-binding protein [K18889]
* H9Q77_01990: ABC transporter ATP-binding protein [K18890]
* H9Q77_10185: ABC transporter ATP-binding protein [K18887]
* H9Q77_11215: ABC transporter ATP-binding protein [K18887]
* H9Q77_10180: ABC transporter ATP-binding protein [K18888]
* H9Q77_11210: ABC transporter ATP-binding protein [K18888]
* H9Q77_09270: ABC transporter permease [K05685; EC 7.6.2.-]
